Organism: Populus trichocarpa
Source: PlantGSEA

Genes (5):
Potri.013G031100, Potri.004G216700, Potri.013G056900, Potri.005G044400, Potri.019G035800

Gene set: KEGG_SUPEROXIDE_DISMUTASE,_CU-ZN_FAMILY
superoxide dismutase, Cu-Zn family
